# Valine, leucine and isoleucine degradation - Solea senegalensis (Senegalese sole)
KEGG pathway ssen00280
Organism: Solea senegalensis (Senegalese sole) (Eukaryotes > Animals > Fishes > other Teleostei)
The steps and any description are KEGG's general ones. This genome's genes are matched to them by orthology.
Class: Metabolism > Amino acid metabolism

Leucine degradation, leucine => acetoacetate + acetyl-CoA (module M00036, complete in this genome)
Step 1: L-Leucine <=> 4-Methyl-2-oxopentanoate. L-Leucine + 2-Oxoglutarate <=> 4-Methyl-2-oxopentanoate + L-Glutamate (R01090, EC 2.6.1.42). Catalysed by branched-chain amino acid aminotransferase: bcat1 (122766927), 122785094.
Step 2: 4-Methyl-2-oxopentanoate + Enzyme N6-(lipoyl)lysine => [Dihydrolipoyllysine-residue (2-methylpropanoyl)transferase] S-(3-methylbutanoyl)dihydrolipoyllysine. 4-Methyl-2-oxopentanoate + Thiamin diphosphate <=> 3-Methyl-1-hydroxybutyl-ThPP + CO2 (R07601, EC 1.2.4.4). Catalysed by 2-oxoisovalerate dehydrogenase E1 component subunit alpha: bckdha (122773877); 2-oxoisovalerate dehydrogenase E1 component subunit beta: bckdhb (122774732). Then: 3-Methyl-1-hydroxybutyl-ThPP + Enzyme N6-(lipoyl)lysine <=> [Dihydrolipoyllysine-residue (2-methylpropanoyl)transferase] S-(3-methylbutanoyl)dihydrolipoyllysine + Thiamin diphosphate (R07602, EC 1.2.4.4). Catalysed by 2-oxoisovalerate dehydrogenase E1 component subunit alpha: bckdha; 2-oxoisovalerate dehydrogenase E1 component subunit beta: bckdhb.
Step 3: [Dihydrolipoyllysine-residue (2-methylpropanoyl)transferase] S-(3-methylbutanoyl)dihydrolipoyllysine => 3-Methylbutanoyl-CoA + Enzyme N6-(dihydrolipoyl)lysine. 3-Methylbutanoyl-CoA + Enzyme N6-(dihydrolipoyl)lysine <=> CoA + [Dihydrolipoyllysine-residue (2-methylpropanoyl)transferase] S-(3-methylbutanoyl)dihydrolipoyllysine (R04097, EC 2.3.1.168). Catalysed by 2-oxoisovalerate dehydrogenase E2 component (dihydrolipoyl transacylase): dbt (122780736).
Step 4: Enzyme N6-(dihydrolipoyl)lysine => Enzyme N6-(lipoyl)lysine. Enzyme N6-(dihydrolipoyl)lysine + NAD+ <=> Enzyme N6-(lipoyl)lysine + NADH + H+ (R07618, EC 1.8.1.4). Catalysed by dihydrolipoyl dehydrogenase: dldh (122776403).
Step 5: From the product of step 3: 3-Methylbutanoyl-CoA => 3-Methylcrotonyl-CoA. 3-Methylbutanoyl-CoA + FAD <=> 3-Methylcrotonyl-CoA + FADH2 (R04095, EC 1.3.8.4, 1.3.8.7). Catalysed by acyl-CoA dehydrogenase: acadm (122768495); isovaleryl-CoA dehydrogenase: ivd (122783307).
Step 6: 3-Methylcrotonyl-CoA => 3-Methylglutaconyl-CoA. ATP + 3-Methylcrotonyl-CoA + HCO3- <=> ADP + Orthophosphate + 3-Methylglutaconyl-CoA (R04138, EC 6.4.1.4). Catalysed by 3-methylcrotonyl-CoA carboxylase alpha subunit: mccc1 (122780863); 3-methylcrotonyl-CoA carboxylase beta subunit: mccc2 (122769849), si:ch211-198n5.11 (122780953).
Step 7: 3-Methylglutaconyl-CoA <=> (S)-3-Hydroxy-3-methylglutaryl-CoA. (S)-3-Hydroxy-3-methylglutaryl-CoA <=> 3-Methylglutaconyl-CoA + H2O (R02085, EC 4.2.1.18). Catalysed by methylglutaconyl-CoA hydratase: auh (122758721).
Step 8: (S)-3-Hydroxy-3-methylglutaryl-CoA => Acetoacetate. (S)-3-Hydroxy-3-methylglutaryl-CoA <=> Acetyl-CoA + Acetoacetate (R01360, EC 4.1.3.4). Catalysed by hydroxymethylglutaryl-CoA lyase: hmgcl (122761257), hmgcll1 (122782327).

Propanoyl-CoA metabolism, propanoyl-CoA => succinyl-CoA (module M00741, complete in this genome)
Step 1: Propanoyl-CoA => (S)-Methylmalonyl-CoA. ATP + Propanoyl-CoA + HCO3- <=> ADP + Orthophosphate + (S)-Methylmalonyl-CoA (R01859, EC 6.4.1.3). Catalysed by propionyl-CoA carboxylase alpha subunit: pcca (122781981); propionyl-CoA carboxylase beta subunit: pccb (122782720).
Step 2: (S)-Methylmalonyl-CoA <=> (R)-Methylmalonyl-CoA. (R)-Methylmalonyl-CoA <=> (S)-Methylmalonyl-CoA (R02765, EC 5.1.99.1). Catalysed by methylmalonyl-CoA/ethylmalonyl-CoA epimerase: mcee (122771924).
Step 3: (R)-Methylmalonyl-CoA <=> Succinyl-CoA (R00833, EC 5.4.99.2). Catalysed by methylmalonyl-CoA mutase: mmut (122783627).

Further reactions
3-Methyl-2-oxobutanoic acid + Thiamin diphosphate => 2-Methyl-1-hydroxypropyl-ThPP. 3-Methyl-2-oxobutanoic acid + Thiamin diphosphate <=> 2-Methyl-1-hydroxypropyl-ThPP + CO2 (R07599, EC 1.2.4.4). Catalysed by 2-oxoisovalerate dehydrogenase E1 component subunit alpha: bckdha; 2-oxoisovalerate dehydrogenase E1 component subunit beta: bckdhb.
2-Methyl-1-hydroxypropyl-ThPP + Enzyme N6-(lipoyl)lysine <=> [Dihydrolipoyllysine-residue (2-methylpropanoyl)transferase] S-(2-methylpropanoyl)dihydrolipoyllysine + Thiamin diphosphate (R07600, EC 1.2.4.4). Catalysed by 2-oxoisovalerate dehydrogenase E1 component subunit alpha: bckdha; 2-oxoisovalerate dehydrogenase E1 component subunit beta: bckdhb.
(S)-3-Methyl-2-oxopentanoic acid + Thiamin diphosphate => 2-Methyl-1-hydroxybutyl-ThPP. (S)-3-Methyl-2-oxopentanoic acid + Thiamin diphosphate <=> 2-Methyl-1-hydroxybutyl-ThPP + CO2 (R07603, EC 1.2.4.4). Catalysed by 2-oxoisovalerate dehydrogenase E1 component subunit alpha: bckdha; 2-oxoisovalerate dehydrogenase E1 component subunit beta: bckdhb.
Enzyme N6-(lipoyl)lysine + 2-Methyl-1-hydroxybutyl-ThPP => [Dihydrolipoyllysine-residue (2-methylpropanoyl)transferase] S-(2-methylbutanoyl)dihydrolipoyllysine + Thiamin diphosphate. 2-Methyl-1-hydroxybutyl-ThPP + Enzyme N6-(lipoyl)lysine <=> [Dihydrolipoyllysine-residue (2-methylpropanoyl)transferase] S-(2-methylbutanoyl)dihydrolipoyllysine + Thiamin diphosphate (R07604, EC 1.2.4.4). Catalysed by 2-oxoisovalerate dehydrogenase E1 component subunit alpha: bckdha; 2-oxoisovalerate dehydrogenase E1 component subunit beta: bckdhb.
[Dihydrolipoyllysine-residue (2-methylpropanoyl)transferase] S-(2-methylbutanoyl)dihydrolipoyllysine => (S)-2-Methylbutanoyl-CoA + Enzyme N6-(dihydrolipoyl)lysine. (S)-2-Methylbutanoyl-CoA + Enzyme N6-(dihydrolipoyl)lysine <=> CoA + [Dihydrolipoyllysine-residue (2-methylpropanoyl)transferase] S-(2-methylbutanoyl)dihydrolipoyllysine (R03174, EC 2.3.1.168). Catalysed by 2-oxoisovalerate dehydrogenase E2 component (dihydrolipoyl transacylase): dbt.
(S)-2-Methylbutanoyl-CoA => 2-Methylbut-2-enoyl-CoA. (S)-2-Methylbutanoyl-CoA + Acceptor <=> 2-Methylbut-2-enoyl-CoA + Reduced acceptor (R03172, EC 1.3.8.1, 1.3.8.5, 1.3.8.7). Catalysed by butyryl-CoA dehydrogenase: acads (122758111); acyl-CoA dehydrogenase: acadm; short-chain 2-methylacyl-CoA dehydrogenase: acadsb (122759127).
2-Methylbut-2-enoyl-CoA => (2S,3S)-3-Hydroxy-2-methylbutanoyl-CoA. (2S,3S)-3-Hydroxy-2-methylbutanoyl-CoA <=> 2-Methylbut-2-enoyl-CoA + H2O (R04204, EC 4.2.1.17). Catalysed by enoyl-CoA hydratase: echs1 (122781989); enoyl-CoA hydratase / 3-hydroxyacyl-CoA dehydrogenase / 3,2-trans-enoyl-CoA isomerase: ehhadh (122765508); enoyl-CoA hydratase / long-chain 3-hydroxyacyl-CoA dehydrogenase: hadhab (122783282).
(2S,3S)-3-Hydroxy-2-methylbutanoyl-CoA <=> 2-Methylacetoacetyl-CoA. (2S,3S)-3-Hydroxy-2-methylbutanoyl-CoA + NAD+ <=> 2-Methylacetoacetyl-CoA + NADH + H+ (R04203, EC 1.1.1.178, 1.1.1.35). Catalysed by 3-hydroxyacyl-CoA dehydrogenase: hadh (122770863); enoyl-CoA hydratase / 3-hydroxyacyl-CoA dehydrogenase / 3,2-trans-enoyl-CoA isomerase: ehhadh; 3-hydroxyacyl-CoA dehydrogenase / 3-hydroxy-2-methylbutyryl-CoA dehydrogenase: hsd17b10 (122761722).
2-Methylacetoacetyl-CoA => Propanoyl-CoA + Acetyl-CoA. Propanoyl-CoA + Acetyl-CoA <=> CoA + 2-Methylacetoacetyl-CoA (R00927, EC 2.3.1.16). Catalysed by acetyl-CoA acyltransferase 2: acaa2 (122769394); acetyl-CoA acyltransferase: hadhb (122784600); acetyl-CoA acyltransferase 1: acaa1 (122761485).
Acetyl-CoA <=> Acetoacetyl-CoA. 2 Acetyl-CoA <=> CoA + Acetoacetyl-CoA (R00238, EC 2.3.1.16, 2.3.1.9). Catalysed by acetyl-CoA C-acetyltransferase: acat1 (122780152), acat2 (122784145); acetyl-CoA acyltransferase 2: acaa2; acetyl-CoA acyltransferase: hadhb; acetyl-CoA acyltransferase 1: acaa1.
Acetyl-CoA + Acetoacetyl-CoA => (S)-3-Hydroxy-3-methylglutaryl-CoA. (S)-3-Hydroxy-3-methylglutaryl-CoA + CoA <=> Acetyl-CoA + H2O + Acetoacetyl-CoA (R01978, EC 2.3.3.10). Catalysed by hydroxymethylglutaryl-CoA synthase: hmgcs1 (122758148).
[Dihydrolipoyllysine-residue (2-methylpropanoyl)transferase] S-(2-methylpropanoyl)dihydrolipoyllysine => 2-Methylpropanoyl-CoA + Enzyme N6-(dihydrolipoyl)lysine. 2-Methylpropanoyl-CoA + Enzyme N6-(dihydrolipoyl)lysine <=> CoA + [Dihydrolipoyllysine-residue (2-methylpropanoyl)transferase] S-(2-methylpropanoyl)dihydrolipoyllysine (R02662, EC 2.3.1.168). Catalysed by 2-oxoisovalerate dehydrogenase E2 component (dihydrolipoyl transacylase): dbt.
2-Methylpropanoyl-CoA => 2-Methylprop-2-enoyl-CoA. 2-Methylpropanoyl-CoA + Acceptor <=> 2-Methylprop-2-enoyl-CoA + Reduced acceptor (R02661, EC 1.3.8.1, 1.3.8.5, 1.3.8.7, 1.3.99.-). Catalysed by butyryl-CoA dehydrogenase: acads; acyl-CoA dehydrogenase: acadm; short-chain 2-methylacyl-CoA dehydrogenase: acadsb; isobutyryl-CoA dehydrogenase: acad8 (122773435).
2-Methylprop-2-enoyl-CoA => (S)-3-Hydroxyisobutyryl-CoA. 2-Methylprop-2-enoyl-CoA + H2O <=> (S)-3-Hydroxyisobutyryl-CoA (R04224, EC 4.2.1.17). Catalysed by enoyl-CoA hydratase: echs1; enoyl-CoA hydratase / 3-hydroxyacyl-CoA dehydrogenase / 3,2-trans-enoyl-CoA isomerase: ehhadh; enoyl-CoA hydratase / long-chain 3-hydroxyacyl-CoA dehydrogenase: hadhab.
(S)-3-Hydroxyisobutyryl-CoA => (S)-3-Hydroxyisobutyrate. (S)-3-Hydroxyisobutyryl-CoA + H2O <=> CoA + (S)-3-Hydroxyisobutyrate (R05064, EC 3.1.2.4). Catalysed by 3-hydroxyisobutyryl-CoA hydrolase: hibch (122784098).
(S)-3-Hydroxyisobutyrate <=> (S)-Methylmalonate semialdehyde. (S)-3-Hydroxyisobutyrate + NAD+ <=> (S)-Methylmalonate semialdehyde + NADH + H+ (R05066, EC 1.1.1.31). Catalysed by 3-hydroxyisobutyrate dehydrogenase: hibadhb (122775295), hibadha (122786498).
(S)-Methylmalonate semialdehyde => Methylmalonate. (S)-Methylmalonate semialdehyde + NAD+ + H2O <=> Methylmalonate + NADH + H+ (R03869, EC 1.2.1.3). Catalysed by aldehyde dehydrogenase (NAD+): 122773688, 122773689, 122774375, aldh3a2b (122779350), aldh16a1 (122784732); aldehyde dehydrogenase family 9 member A1: aldh9a1b (122774348), aldh9a1a.1 (122780333); aldehyde dehydrogenase family 7 member A1: aldh7a1 (122780635).
Methylmalonate => (R)-Methylmalonyl-CoA. Methylmalonate + CoA + ATP <=> (R)-Methylmalonyl-CoA + AMP + Diphosphate (R03383, EC 6.2.1.-). Catalysed by malonyl-CoA/methylmalonyl-CoA synthetase: acsf3 (122772676).
(S)-Methylmalonate semialdehyde => Methylmalonate. Methylmalonate + Hydrogen peroxide <=> (S)-Methylmalonate semialdehyde + Oxygen + H2O (R03871, EC 1.2.3.1). Catalysed by aldehyde oxidase: 122758201.
3-Methylcrotonyl-CoA <=> 3-Hydroxyisovaleryl-CoA. 3-Hydroxyisovaleryl-CoA <=> 3-Methylcrotonyl-CoA + H2O (R04137, EC 4.2.1.17). Catalysed by enoyl-CoA hydratase: echs1; enoyl-CoA hydratase / 3-hydroxyacyl-CoA dehydrogenase / 3,2-trans-enoyl-CoA isomerase: ehhadh; enoyl-CoA hydratase / long-chain 3-hydroxyacyl-CoA dehydrogenase: hadhab.
Acetoacetate <=> Acetoacetyl-CoA. Succinyl-CoA + Acetoacetate <=> Succinate + Acetoacetyl-CoA (R00410, EC 2.8.3.5). Catalysed by 3-oxoacid CoA-transferase: oxct1a (122770025).
Acetoacetate => Acetoacetyl-CoA. ATP + Acetoacetate + CoA <=> AMP + Diphosphate + Acetoacetyl-CoA (R01357, EC 6.2.1.16). Catalysed by acetoacetyl-CoA synthetase: aacs (122769571).
L-Valine <=> 3-Methyl-2-oxobutanoic acid. L-Valine + 2-Oxoglutarate <=> 3-Methyl-2-oxobutanoic acid + L-Glutamate (R01214, EC 2.6.1.42). Catalysed by branched-chain amino acid aminotransferase: bcat1, 122785094.
(R)-3-Amino-2-methylpropanoate <=> 2-Methyl-3-oxopropanoate. (R)-3-Amino-2-methylpropanoate + Pyruvate <=> 2-Methyl-3-oxopropanoate + L-Alanine (R02050, EC 2.6.1.40). Catalysed by alanine-glyoxylate transaminase / (R)-3-amino-2-methylpropionate-pyruvate transaminase: agxt2 (122758137).
2-Methyl-3-oxopropanoate => Propanoyl-CoA. 2-Methyl-3-oxopropanoate + CoA + NAD+ <=> Propanoyl-CoA + CO2 + NADH + H+ (R00922, EC 1.2.1.27). Catalysed by malonate-semialdehyde dehydrogenase (acetylating) / methylmalonate-semialdehyde dehydrogenase: aldh6a1 (122783638).
L-Isoleucine => (S)-3-Methyl-2-oxopentanoic acid. L-Isoleucine + H2O + Oxygen <=> (S)-3-Methyl-2-oxopentanoic acid + Ammonia + Hydrogen peroxide (R02197, EC 1.4.3.2). Catalysed by L-amino-acid oxidase: 122766864, il4i1 (122773264).
L-Isoleucine <=> (S)-3-Methyl-2-oxopentanoic acid. L-Isoleucine + 2-Oxoglutarate <=> (S)-3-Methyl-2-oxopentanoic acid + L-Glutamate (R02199, EC 2.6.1.42). Catalysed by branched-chain amino acid aminotransferase: bcat1, 122785094.
L-3-Aminoisobutanoate <=> (S)-Methylmalonate semialdehyde. L-3-Aminoisobutanoate + 2-Oxoglutarate <=> (S)-Methylmalonate semialdehyde + L-Glutamate (R04188, EC 2.6.1.22). Catalysed by 4-aminobutyrate aminotransferase / (S)-3-amino-2-methylpropionate transaminase: abat (122785222).

Modules complete in this genome
Leucine degradation, leucine => acetoacetate + acetyl-CoA (M00036)
Propanoyl-CoA metabolism, propanoyl-CoA => succinyl-CoA (M00741)
